Organism: Chlamydomonas reinhardtii
Source: MapMan bin assignment (MapMan 3, JGI v5.5)

Genes assigned to this bin (1):
- CHLRE_16g695050v5 (uncharacterized protein)

MapMan bin: lipid metabolism > lipid degradation > beta-oxidation > multifunctional
Identifier: 11.9.4.9
Parent bin: lipid metabolism > lipid degradation > beta-oxidation
